L-serine biosynthesis in Geospiza fortis

Class: Amino-acid biosynthesis. Proteins placed by automatic annotation (unreviewed entries).

Sub-pathway: L-serine from 3-phospho-D-glycerate
Step 2 of 3: phosphoserine transaminase (EC 2.6.1.52). Genes: PSAT1 (A0A8N5EQM0)
  O-phospho-L-serine + 2-oxoglutarate = 3-phosphooxypyruvate + L-glutamate [RHEA:14329]
Step 3 of 3: phosphoserine phosphatase (EC 3.1.3.3). Genes: PSPH (A0A6I9HMN2)
  O-phospho-L-serine + H2O = L-serine + phosphate [RHEA:21208]
  O-phospho-D-serine + H2O = D-serine + phosphate [RHEA:24873]
